A KEGG organism pathway
Organism: Enterococcus gilvus (Prokaryotes > Bacteria > Bacilli > Enterococcus)
Genes are placed on KEGG's reference pathway by orthology. The organism may not use every step.

Genes
* nth (EGCR1_05280): endonuclease III [K10773; EC 3.2.2.-, 4.2.99.18]
* EGCR1_02980: uracil-DNA glycosylase [K03648; EC 3.2.2.27]
* mutY (EGCR1_07945): A/G-specific adenine glycosylase [K03575; EC 3.2.2.31]
* EGCR1_10505: DNA-3-methyladenine glycosylase [K03652; EC 3.2.2.21]
* mutM (EGCR1_06080): DNA-formamidopyrimidine glycosylase [K10563; EC 3.2.2.23, 4.2.99.18]
* EGCR1_00535: DNA-3-methyladenine glycosylase I [K01246; EC 3.2.2.20]
* EGCR1_07380: DNA-3-methyladenine glycosylase I [K01246; EC 3.2.2.20]
* EGCR1_09300: uracil-DNA glycosylase [K21929; EC 3.2.2.27]
* xth (EGCR1_03075): exodeoxyribonuclease III [K01142; EC 3.1.11.2]
* EGCR1_01840: deoxyribonuclease IV [K01151; EC 3.1.21.2]
* EGCR1_06085: DNA polymerase I [K02335; EC 2.7.7.7]
* recJ (EGCR1_05240): single-stranded-DNA-specific exonuclease RecJ [K07462; EC 3.1.-.-]
* EGCR1_06180: NAD-dependent DNA ligase LigA [K01972; EC 6.5.1.2]

The pathway described above: Base excision repair - Enterococcus gilvus
KEGG pathway egv03410
Class: Genetic Information Processing > Replication and repair

Base excision repair (BER) is the predominant DNA damage repair pathway for the processing of small base lesions, derived from oxidation and alkylation damages. BER is normally defined as DNA repair initiated by lesion-specific DNA glycosylases and completed by either of the two sub-pathways: short-patch BER where only one nucleotide is replaced and long-patch BER where 2-13 nucleotides are replaced. Each sub-pathway of BER relies on the formation of protein complexes that assemble at the site of the DNA lesion and facilitate repair in a coordinated fashion. This process of complex formation appears to provide an increase in specificity and efficiency to the BER pathway, thereby facilitating the maintenance of genome integrity by preventing the accumulation of highly toxic repair intermediates.
